# beta-Lactam resistance - Acidimicrobium ferrooxidans
KEGG pathway afo01501
Organism: Acidimicrobium ferrooxidans (Prokaryotes > Bacteria > Actinomycetota > Acidimicrobium)
The steps and any description are KEGG's general ones. This genome's genes are matched to them by orthology.
Only part of this genome's gene assignments is listed here.
Class: Human Diseases > Drug resistance: antimicrobial

[Interactions and regulation (reference wiring, genes placed by orthology)]
- beta-Lactam antibiotics inhibits Afer_0769 [mrdA] and Afer_1250 [ftsI].

[Genes]
- Afer_1250: Peptidoglycan glycosyltransferase [K03587; EC 3.4.16.4]
- Afer_0769: penicillin-binding protein 2 [K05515; EC 3.4.16.4]
